# Selenocompound metabolism - Mucilaginibacter jinjuensis
KEGG pathway mjj00450
Organism: Mucilaginibacter jinjuensis (Prokaryotes > Bacteria > Bacteroidota > Mucilaginibacter)
Derived from the reference map by orthology, which does not show that the pathway is active here.
Class: Metabolism > Metabolism of other amino acids

Reactions:
- Selenate => Adenylyl selenate. ATP + Selenate <=> Diphosphate + Adenylyl selenate (R04929, EC 2.7.7.4). Catalysed by sulfate adenylyltransferase subunit 1: PQO05_11410; sulfate adenylyltransferase subunit 2: cysD (PQO05_11415).
- Se-Methyl-L-selenocysteine => Methaneselenol. Se-Methyl-L-selenocysteine + H2O <=> Pyruvate + Ammonia + Methaneselenol (R09366, EC 4.4.1.1). Catalysed by cystathionine gamma-lyase: PQO05_15705.
- L-Selenocysteine => L-Selenocystathionine. O-Phosphorylhomoserine + L-Selenocysteine <=> L-Selenocystathionine + Orthophosphate (R04944, EC 2.5.1.48). Catalysed by cystathionine gamma-synthase: PQO05_14615.
- Selenohomocysteine => L-Selenomethionine. Selenohomocysteine + 5-Methyltetrahydropteroyltri-L-glutamate <=> L-Selenomethionine + Tetrahydropteroyltri-L-glutamate (R09365, EC 2.1.1.13, 2.1.1.14). Catalysed by 5-methyltetrahydrofolate--homocysteine methyltransferase: metH (PQO05_25890); 5-methyltetrahydropteroyltriglutamate--homocysteine methyltransferase: metE (PQO05_17015).
- L-Selenomethionine => Methaneselenol. L-Selenomethionine + H2O <=> Methaneselenol + Ammonia + 2-Oxobutanoate (R04770, EC 4.4.1.1). Catalysed by cystathionine gamma-lyase: PQO05_15705.
- L-Selenomethionine => Selenomethionyl-tRNA(Met). ATP + L-Selenomethionine + tRNA(Met) <=> AMP + Diphosphate + Selenomethionyl-tRNA(Met) (R04773, EC 6.1.1.10). Catalysed by methionyl-tRNA synthetase: metG (PQO05_00675).
- L-Selenocysteine => L-Selenocystathionine. O-Succinyl-L-homoserine + L-Selenocysteine <=> L-Selenocystathionine + Succinate (R04946, EC 2.5.1.48). Catalysed by cystathionine gamma-synthase: PQO05_14615.
- Selenite => Hydrogen selenide. Hydrogen selenide + 3 NADP+ + 3 H2O <=> Selenite + 3 NADPH + 5 H+ (R03596, EC 1.8.1.9). Catalysed by thioredoxin reductase (NADPH): trxB (PQO05_10075), trxB (PQO05_12415), PQO05_22040.
- Methylselenic acid => Methaneselenol. 2 NADPH + 2 H+ + Methylselenic acid <=> 2 NADP+ + 2 H2O + Methaneselenol (R09372, EC 1.8.1.9). Catalysed by thioredoxin reductase (NADPH): trxB, PQO05_22040.
